A KEGG organism pathway
Organism: Nitratireductor thuwali (Prokaryotes > Bacteria > Alphaproteobacteria > Nitratireductor)
Projected from a reference pathway through KEGG orthologs, so not all of it need apply to this organism.

[Genes]
  ligA (NTH_00571): DNA ligase (NAD+) [K01972; EC 6.5.1.2]
  dnaE1 (NTH_00282): DNA polymerase III subunit alpha [K02337; EC 2.7.7.7]
  dnaN (NTH_02190): DNA polymerase III subunit beta [K02338; EC 2.7.7.7]
  NTH_02038: DNA polymerase III subunit delta [K02340; EC 2.7.7.7]
  dnaX_2 (NTH_03972): DNA polymerase III subunit delta' [K02341; EC 2.7.7.7]
  dnaQ (NTH_02052): DNA polymerase III subunit epsilon [K02342; EC 2.7.7.7]
  dnaX_1 (NTH_02206): DNA polymerase III subunit gamma/tau [K02343; EC 2.7.7.7]
  ssb_1 (NTH_00222): single-strand DNA-binding protein [K03111]
  mutS (NTH_02419): DNA mismatch repair protein MutS [K03555]
  mutL (NTH_03015): DNA mismatch repair protein MutL [K03572]
  xseA (NTH_03567): exodeoxyribonuclease VII large subunit [K03601; EC 3.1.11.6]
  xseB (NTH_03260): exodeoxyribonuclease VII small subunit [K03602; EC 3.1.11.6]
  uvrD (NTH_00559): ATP-dependent DNA helicase UvrD/PcrA/SRS2 [K03657; EC 5.6.2.4]
  uvrD1 (NTH_02339): ATP-dependent DNA helicase UvrD/PcrA/SRS2 [K03657; EC 5.6.2.4]
  dpnM (NTH_03584): DNA adenine methylase [K06223; EC 2.1.1.72]
  recJ (NTH_00315): single-stranded-DNA-specific exonuclease [K07462; EC 3.1.-.-]

This pathway is Mismatch repair - Nitratireductor thuwali.
KEGG pathway ntu03430
Class: Genetic Information Processing > Replication and repair
